A KEGG organism pathway
Organism: Mucilaginibacter robiniae (Prokaryotes > Bacteria > Bacteroidota > Mucilaginibacter)
The steps and any description are KEGG's general ones. This genome's genes are matched to them by orthology.

Genes
recJ (HH214_05190): single-stranded-DNA-specific exonuclease RecJ [K07462; EC 3.1.-.-]
HH214_13425: DNA replication/repair protein RecF [K03629]
recR (HH214_17950): recombination protein RecR [K06187]
recA (HH214_03355): recombinase RecA [K03553]
polA (HH214_12375): DNA polymerase I [K02335; EC 2.7.7.7]
ruvA (HH214_13045): Holliday junction branch migration protein RuvA [K03550]
ruvB (HH214_17215): Holliday junction branch migration DNA helicase RuvB [K03551; EC 5.6.2.4]
ruvC (HH214_11570): crossover junction endodeoxyribonuclease RuvC [K01159; EC 3.1.21.10]
recG (HH214_06660): ATP-dependent DNA helicase RecG [K03655; EC 5.6.2.4]
dnaE (HH214_01935): DNA polymerase III subunit alpha [K02337; EC 2.7.7.7]
dnaN (HH214_04065): DNA polymerase III subunit beta [K02338; EC 2.7.7.7]
HH214_04585: DNA polymerase III subunit gamma/tau [K02343; EC 2.7.7.7]
holA (HH214_00510): DNA polymerase III subunit delta [K02340; EC 2.7.7.7]
HH214_07995: hypothetical protein [K02341; EC 2.7.7.7]
HH214_02460: 3'-5' exonuclease [K02342; EC 2.7.7.7]
priA (HH214_17810): primosomal protein N' [K04066; EC 5.6.2.4]

The pathway described above: Homologous recombination - Mucilaginibacter robiniae
KEGG pathway mrob03440
Class: Genetic Information Processing > Replication and repair
